Organism: Eucalyptus grandis
Source: MapMan bin assignment (PLAZA 5.0)

Genes assigned to this bin (1):
- LOC104443562 (ferredoxin C 2, chloroplastic)

MapMan bin: Photosynthesis > photophosphorylation > linear electron flow > ferredoxin electron carrier activities > non-NADP-reduction-targeted ferredoxin (FdC)
Identifier: 1.1.5.1.2
Parent bin: Photosynthesis > photophosphorylation > linear electron flow > ferredoxin electron carrier activities
